superpathway of pyrimidine deoxyribonucleotides de novo biosynthesis (E. coli)

Organism: Glycine max
Source: SoyCyc table of 20230103 (computationally predicted pathway/genome database)

Steps:
[pyrimidine deoxyribonucleotides de novo biosynthesis II]
1. formate + CTP + H+ => dCTP + CO2 + H2O (EC 1.1.98.6; RXN0-723)
   no enzyme is linked to this step in the database
2. H+ + H2O + dCTP => ammonium + dUTP (EC 3.5.4.13; DCTP-DEAM-RXN)
   no enzyme is linked to this step in the database
3. formate + UTP + H+ => dUTP + CO2 + H2O (EC 1.1.98.6; RXN0-724)
   no enzyme is linked to this step in the database
4. dUTP + H2O => H+ + dUMP + diphosphate (EC 3.6.1.23, 3.6.1.9; DUTP-PYROP-RXN)
   enzyme: dUTP diphosphatase, encoded by Glyma.14G207800, Glyma.18G048400, Glyma.06G170366, Glyma.06G170300, Glyma.05G047900, Glyma.05G222200, Glyma.07G129700, Glyma.01G002600, Glyma.08G028900, Glyma.10G125100, Glyma.12G012000, Glyma.12G173400, Glyma.20G077400, Glyma.17G129802, Glyma.04G195567
   follows step 2
5. a 5,10-methylenetetrahydrofolate + dUMP => dTMP + a 7,8-dihydrofolate (EC 2.1.1.45; THYMIDYLATESYN-RXN)
   enzyme: thymidylate synthase, encoded by Glyma.04G010800, Glyma.12G041000, Glyma.11G115200, Glyma.06G010600, DHFR-TS
6. ATP + dTMP => ADP + dTDP (EC 2.7.4.12, 2.7.4.13, 2.7.4.9; DTMPKI-RXN)
   enzyme: dTMP kinase, encoded by Glyma.13G277200
7. ATP + dTDP => ADP + dTTP (EC 2.7.4.6; DTDPKIN-RXN)
   no enzyme is linked to this step in the database
8. CDP + a reduced NrdH glutaredoxin-like protein => dCDP + an oxidized NrdH glutaredoxin-like protein + H2O (EC 1.17.4.1; RIBONUCLEOSIDE-DIP-REDUCTII-RXN)
   no enzyme is linked to this step in the database
   follows step 12
9. UDP + a reduced NrdH glutaredoxin-like protein => dUDP + an oxidized NrdH glutaredoxin-like protein + H2O (EC 1.17.4.1; RXN0-722)
   no enzyme is linked to this step in the database
[pyrimidine deoxyribonucleotides de novo biosynthesis I]
10. UDP + a reduced thioredoxin => dUDP + an oxidized thioredoxin + H2O (EC 1.17.4.1; UDPREDUCT-RXN)
   no enzyme is linked to this step in the database
11. ATP + dUDP => ADP + dUTP (EC 2.7.4.6; DUDPKIN-RXN)
   enzyme: nucleoside-diphosphate kinase, encoded by Glyma.03G109500, Glyma.05G216700, Glyma.05G045200, Glyma.07G115900, Glyma.07G040700, Glyma.08G022500, Glyma.17G127400, Glyma.16G009300
12. H2O + CTP => H+ + phosphate + CDP (EC 3.6.1.15; RXN-12195)
   enzyme: nucleoside-triphosphate phosphatase, encoded by Glyma.19G108500, Glyma.03G259500, Glyma.13G029700, Glyma.13G142600, Glyma.11G089700, Glyma.01G158800, Glyma.01G055800, Glyma.01G047100, Glyma.01G154700, Glyma.02G107700, Glyma.02G069900, Glyma.20G057700, Glyma.17G021000, Glyma.16G043400, Glyma.16G077100, Glyma.16G043300, Glyma.16G110400, Glyma.16G043700, Glyma.16G043500, Glyma.16G151400
13. CDP + a reduced thioredoxin => dCDP + an oxidized thioredoxin + H2O (EC 1.17.4.1; CDPREDUCT-RXN)
   enzyme: ribonucleoside-diphosphate reductase, encoded by Glyma.19G091400, Glyma.03G195600, Glyma.06G148500, Glyma.05G186900, Glyma.07G256200, Glyma.08G145350, Glyma.04G217300, Glyma.16G056300
14. ATP + dCDP => ADP + dCTP (EC 2.7.4.6; DCDPKIN-RXN)
   enzyme: nucleoside-diphosphate kinase, encoded by Glyma.03G109500, Glyma.05G216700, Glyma.05G045200, Glyma.07G115900, Glyma.07G040700, Glyma.08G022500, Glyma.17G127400, Glyma.16G009300

Genes (57): Glyma.14G207800, Glyma.18G048400, Glyma.06G170366, Glyma.06G170300, Glyma.05G047900, Glyma.05G222200, Glyma.07G129700, Glyma.01G002600, Glyma.08G028900, Glyma.10G125100, Glyma.12G012000, Glyma.12G173400, Glyma.20G077400, Glyma.17G129802, Glyma.04G195567, Glyma.04G010800, Glyma.12G041000, Glyma.11G115200, Glyma.06G010600, DHFR-TS, Glyma.13G277200, Glyma.03G109500, Glyma.05G216700, Glyma.05G045200, Glyma.07G115900, Glyma.07G040700, Glyma.08G022500, Glyma.17G127400, Glyma.16G009300, Glyma.19G108500, Glyma.03G259500, Glyma.13G029700, Glyma.13G142600, Glyma.11G089700, Glyma.01G158800, Glyma.01G055800, Glyma.01G047100, Glyma.01G154700, Glyma.02G107700, Glyma.02G069900, Glyma.20G057700, Glyma.17G021000, Glyma.16G043400, Glyma.16G077100, Glyma.16G043300, Glyma.16G110400, Glyma.16G043700, Glyma.16G043500, Glyma.16G151400, Glyma.19G091400, Glyma.03G195600, Glyma.06G148500, Glyma.05G186900, Glyma.07G256200, Glyma.08G145350, Glyma.04G217300, Glyma.16G056300

Identifier: PWY0-166
Pathway class: Pyrimidine Deoxyribonucleotide De Novo Biosynthesis
Sub-pathways: pyrimidine deoxyribonucleotides de novo biosynthesis II; pyrimidine deoxyribonucleotides de novo biosynthesis I
Evidence in the reference record: experimental

Summary (from the reference record of this pathway):
General background: The de novo biosynthesis of pyrimidine deoxyribonucleotides concerns the conversion and interconversion of the pyrimidine ribonucleotides, i.e. UDP and CDP (compare pyrimidine ribonucleotides interconversion) to their various deoxy derivatives. Pyrimidine deoxyribonucleotides are building stones of the DNA and are involved in many other cellular processes considered of vital importance for plant growth and development [PMID 16669783] [PMID 14977572]. About the pathway: Many of the enzymes involved in this pathway have not yet been characterized in Arabidopsis thaliana or in other plants in general. Insofar the pathway as a whole is not fully supported by the scientific literature. Some of the enzymes such as nucleoside-diphosphate kinases (NDK's) contributing to the depicted pathway may overlap functionally with other similar pathways. The AtNDK-2 participating in the modification of pyrimidine and purine nucleotides [PMID 12506203] [PMID 15465053] has been identified and characterized in Arabidopsis thaliana, however, the full biochemical scope in terms of suitable substrates and involvement in other biosyntheses still awaits further research. It has already been shown that NDK's influence phytochrome mediated growth and developmental processes [PMID 15561724], interact with mitogen-activated protein kinases (MAPKs) to mitigate environmental stress caused by reactive oxygen species (ROS) [PMID 12506203] and are involved in auxin-regulated processes [PMID 15927941]. The bi-functional dihydrofolat reductase (DHFR)/thymidylate synthase (TS) involved in the interconversion of dUMP and dTMP pyrimidines has been identified in Arabidopsis however its biochemically characterization remains to be carried out [PMID 8374616]. One of the enzymes committed to catalyze the first steps in this pathway, the interconversion of pyrimidines such as UDP and CDP to their deoxygenated form, i.e. ribonucleotide reductase (RNR - EC 1.17.4.1) has been found to form a heterodimer consisting of two R1 (large subunit) and two R2 (small subunit) components. The large subunit of RNR is encoded by a single gene in Arabidopsis [PMID 7821432] whereas the small subunit of RNR is encoded by a small gene family of three genes [PMID 16399800]. Both subunits have been isolated and characterized [PMID 17346262] and their molecular function to express ribonucleotide reductase activity demonstrated as a protein complex [PMID 10542051].
